Dimethylallyl diphosphate biosynthesis in Halomonas heilongjiangensis

Class: Isoprenoid biosynthesis. Proteins placed by automatic annotation (unreviewed entries).

Sub-pathway: dimethylallyl diphosphate from (2E)-4-hydroxy-3-methylbutenyl diphosphate
Step 1 of 1: 4-hydroxy-3-methylbut-2-enyl diphosphate reductase (EC 1.17.7.4). Genes: ispH (C1H66_04420, A0A2N7TRT5)
  dimethylallyl diphosphate + 2 oxidized [2Fe-2S]-[ferredoxin] + H2O = (2E)-4-hydroxy-3-methylbut-2-enyl diphosphate + 2 reduced [2Fe-2S]-[ferredoxin] + 2 H(+) [RHEA:24825]
  isopentenyl diphosphate + 2 oxidized [2Fe-2S]-[ferredoxin] + H2O = (2E)-4-hydroxy-3-methylbut-2-enyl diphosphate + 2 reduced [2Fe-2S]-[ferredoxin] + 2 H(+) [RHEA:24488]
